tetrapyrrole biosynthesis II (from glycine) in Hypericibacter adhaerens
Subsystem of Hypericibacter-adhaerens (paromita98/RECONSTRUCTION-OF-GENOME-SCALE-METABOLIC-MODEL), a genome-scale metabolic model of Hypericibacter adhaerens. It holds 6 reactions and 3 genes.

1. Succinyl-CoA:glycine C-succinyl-transferase(decarboxylating), EC 2.3.1.37
   H+ + Glycine + Succinyl-CoA => CO2 + 5-Aminolevulinate + CoA  (cytosol)
   Genes: NZ_CP042582_1_3991295_3992509
   KEGG R00830; MetaNetX MNXR95695

2. 5-aminolevulinate hydro-lyase (adding 5-aminolevulinate and cyclizing; porphobilinogen-forming), EC 4.2.1.24
   2 5-Aminolevulinate => 2 H2O + H+ + Porphobilinogen  (cytosol)
   Genes: NZ_CP042582_1_2023870_2022953
   KEGG R00036; MetaNetX MNXR103095

3. porphobilinogen:(4-[2-carboxyethyl]-3-[carboxymethyl]pyrrol-2-yl)methyltransferase (hydrolysing), EC 2.5.1.61, 4.3.1.8
   H2O + 4 Porphobilinogen => 4 NH3 + Hydroxymethylbilane  (cytosol)
   Genes: NZ_CP042582_1_5743174_5744103
   KEGG R00084; MetaNetX MNXR100658

4. Hydroxymethylbilane hydro-lyase(cyclizing), EC 4.2.1.75
   Hydroxymethylbilane <=> H2O + UroporphyrinogenIII  (cytosol)
   KEGG R03165; MetaNetX MNXR105139

5. Succinyl-CoA:glycine C-succinyl-transferase(decarboxylating), EC 2.3.1.37
   Glycine + Succinyl-CoA <=> CoA + 2-Amino-3-oxoadipate  (cytosol)
   Genes: NZ_CP042582_1_3991295_3992509

6. Succinyl-CoA:glycine C-succinyl-transferase(decarboxylating), EC 2.3.1.37
   H+ + 2-Amino-3-oxoadipate => CO2 + 5-Aminolevulinate  (cytosol)
   Genes: NZ_CP042582_1_3991295_3992509